Organism: Rattus norvegicus (translated from human by orthology)

Regulation collected from pathway and interaction resources:
A0A8I5XW94 activates [this gene product] [ICELLNET, IntAct, Lit-BM-17, SIGNOR, connectomeDB2020; PMID 20054002, 20860622]
Myc (Myc proto-oncogene protein) inhibits [this gene product] [SPIKE; PMID 17093053]
Binding partners, no direction known: Dab2 [HPRD, SPIKE; PMID 11812785, 16713569]

Target: Dip2a
Identifier: F1LZ43